Organism: Secundilactobacillus oryzae JCM 18671. Proteins placed by automatic annotation (unreviewed entries).

Other members. Genes: lspA (LOSG293_140050, A0A081BIJ8)

Pathway: lipoprotein biosynthesis (signal peptide cleavage) (protein modification) in Secundilactobacillus oryzae JCM 18671.
